Organism: Pyrinomonas methylaliphatogenes. Proteins placed by automatic annotation (unreviewed entries).

Sub-pathway: D-glycero-alpha-D-manno-heptose 7-phosphate and D-glycero-beta-D-manno-heptose 7-phosphate from sedoheptulose 7-phosphate
Step 1 of 1: D-sedoheptulose-7-phosphate isomerase (EC 5.3.1.28). Genes: gmhA (PYK22_02250, A0A0B6X100)
  2 D-sedoheptulose 7-phosphate = D-glycero-alpha-D-manno-heptose 7-phosphate + D-glycero-beta-D-manno-heptose 7-phosphate [RHEA:27489]

Pathway: D-glycero-D-manno-heptose 7-phosphate biosynthesis (carbohydrate biosynthesis) in Pyrinomonas methylaliphatogenes.
